DNA replication in Mycobacterium sinensis

Class: Genetic information processing. Proteins placed by automatic annotation (unreviewed entries).

Member: ribonucleoside-diphosphate reductase (EC 1.17.4.1). Genes: nrdF (JDM601_2780, F5YZB6), nrdE (JDM601_2787, F5YZC3)
  a 2'-deoxyribonucleoside 5'-diphosphate + [thioredoxin]-disulfide + H2O = a ribonucleoside 5'-diphosphate + [thioredoxin]-dithiol [RHEA:23252]
